NAD biosynthesis in Pseudobdellovibrio exovorus JSS

Genome GCF_000348725.1 (Bdellovibrionota); 6 of 9 orthologous groups present.

- NadB, Aspartate oxidase (COG0029; EC 1.4.3.16): A11Q_RS09970 (WP_015470684.1, 523 aa)
  L-aspartate + O2 = iminosuccinate + H2O2
- NadA, Quinolinate synthase (COG0379; EC 2.5.1.72): A11Q_RS00985 (WP_015468908.1, 325 aa)
  iminosuccinate + dihydroxyacetone phosphate = quinolinate + phosphate + 2 H2O + H(+)
- NadC, Nicotinate-nucleotide pyrophosphorylase (COG0157; EC 2.4.2.19): A11Q_RS09190 (WP_015470533.1, 274 aa)
  nicotinate beta-D-ribonucleotide + CO2 + diphosphate = quinolinate + 5-phospho-alpha-D-ribose 1-diphosphate + 2 H(+)
- NadD, Nicotinate mononucleotide adenylyltransferase (COG1057; EC 2.7.7.18): A11Q_RS12740 (WP_015471236.1, 347 aa)
  nicotinate beta-D-ribonucleotide + ATP + H(+) = deamido-NAD(+) + diphosphate
- NadE, NAD+ synthase (COG0171; EC 6.3.1.5): A11Q_RS12700 (WP_235044621.1, 560 aa)
  deamido-NAD(+) + NH4(+) + ATP = AMP + diphosphate + NAD(+) + H(+)
- PncC, Nicotinamide mononucleotide deamidase (COG1546; EC 3.5.1.42): A11Q_RS02770 (WP_015469265.1, 177 aa)
  beta-nicotinamide D-ribonucleotide + H2O = nicotinate beta-D-ribonucleotide + NH4(+)
Not found in this genome: PncB (COG1488), NadR (COG1056), NadR3 (COG3172)
